Glycolysis in Paenacidovorax monticola KACC 19171

Genome GCF_014489595.1 (Betaproteobacteria); 8 of 18 orthologous groups present.

- Pgi, Glucose-6-phosphate isomerase (COG0166; EC 5.3.1.9): H9L24_RS19280 (WP_246483497.1, 543 aa)
- RbsK, 6-phosphofructokinase, ribokinase family (COG0524; EC 2.7.1.11): H9L24_RS04995 (WP_187737229.1, 653 aa), H9L24_RS11855 (WP_187734829.1, 298 aa)
- Fba, Fructose bisphosphate aldolase, class II (COG0191; EC 4.1.2.13): H9L24_RS16985 (WP_187735637.1, 354 aa)
- TpiA, Triosephosphate isomerase (COG0149; EC 5.3.1.1): H9L24_RS09140 (WP_187737875.1, 252 aa)
- Pgk, 3-phosphoglycerate kinase (COG0126; EC 2.7.2.3): H9L24_RS16480 (WP_187735561.1, 399 aa)
- GpmA, Phosphoglycerate mutase, BPG-dependent (COG0588; EC 5.4.2.11): H9L24_RS11060 (WP_187734718.1, 247 aa)
- Eno, Enolase (COG0148; EC 4.2.1.11): H9L24_RS08800 (WP_187737817.1, 428 aa)
- PykF, Pyruvate kinase (COG0469; EC 2.7.1.40): H9L24_RS16960 (WP_187735634.1, 478 aa)
Not found in this genome: Glk (COG0837), Hxk (COG5026), OxdD (COG2140), PfkA (COG0205), Pfk2 (COG4809), Fba1 (COG3588), FbaB (COG1830), GapA (COG0057), GpmI (COG0696), ApgM (COG3635)
